L-valine biosynthesis in Paenibacillus sambharensis

Class: Amino-acid biosynthesis. Proteins placed by automatic annotation (unreviewed entries).

Sub-pathway: L-valine from pyruvate
Step 1 of 4: acetolactate synthase (EC 2.2.1.6). Genes: ilvB (DNH61_16730, A0A2W1L3J7), DNH61_16725 (A0A2W1LT37)
  2 pyruvate + H(+) = (2S)-2-acetolactate + CO2 [RHEA:25249]
Step 2 of 4: ketol-acid reductoisomerase (NADP(+)) (EC 1.1.1.86); ketol-acid reductoisomerase [NAD(P)(+)] (EC 1.1.1.383). Genes: ilvC (DNH61_16720, A0A2W1L5R1)
  (2R)-2,3-dihydroxy-3-methylbutanoate + NADP(+) = (2S)-2-acetolactate + NADPH + H(+) [RHEA:22068]
  (2R,3R)-2,3-dihydroxy-3-methylpentanoate + NADP(+) = (S)-2-ethyl-2-hydroxy-3-oxobutanoate + NADPH + H(+) [RHEA:13493]
Step 3 of 4: dihydroxy-acid dehydratase (EC 4.2.1.9). Genes: ilvD (DNH61_19740, A0A2W1L5N4)
  (2R)-2,3-dihydroxy-3-methylbutanoate = 3-methyl-2-oxobutanoate + H2O [RHEA:24809]
  (2R,3R)-2,3-dihydroxy-3-methylpentanoate = (S)-3-methyl-2-oxopentanoate + H2O [RHEA:27694]
Step 4 of 4: branched-chain-amino-acid transaminase (EC 2.6.1.42). Genes: ilvE (DNH61_06105, A0A2W1LZ36)
  L-valine + 2-oxoglutarate = 3-methyl-2-oxobutanoate + L-glutamate [RHEA:24813]
  L-leucine + 2-oxoglutarate = 4-methyl-2-oxopentanoate + L-glutamate [RHEA:18321]
  L-isoleucine + 2-oxoglutarate = (S)-3-methyl-2-oxopentanoate + L-glutamate [RHEA:24801]
Step 4 of 4: branched-chain-amino-acid transaminase (EC 2.6.1.42). Genes: DNH61_25865 (A0A2W1L1J4)
  L-valine + 2-oxoglutarate = 3-methyl-2-oxobutanoate + L-glutamate [RHEA:24813]
  L-isoleucine + 2-oxoglutarate = (S)-3-methyl-2-oxopentanoate + L-glutamate [RHEA:24801]
  L-leucine + 2-oxoglutarate = 4-methyl-2-oxopentanoate + L-glutamate [RHEA:18321]
